EMBL GEMs Hathewaya proteolytica DSM 3090: NAD Metabolism
Organism: Hathewaya proteolytica DSM 3090
3 reactions and 2 genes.
The model file names no subsystems; reactions are grouped by the subsystem or pathway that their identifiers have in BiGG, VMH, KEGG or MetaCyc, so a group may be only a fragment of its pathway.

1. Nicotinate-mononucleotide adenylyltransferase (NADS2), EC 6.3.5.1
   ATP + Deamino-NAD+ + L-Glutamine + H2O => AMP + L-Glutamate + H+ + NAD+ + Diphosphate  (cytosol)
   Genes: WP_072903958.1

2. Nicotinamide ribonucleotide phosphohydrolase (NMNHYD), EC 3.1.3.5
   H2O + NMN => Phosphate + N Ribosylnicotinamide C11H15N2O5  (cytosol)

3. Purine nucleoside phosphorylase (PNP), EC 2.4.2.1
   Phosphate + N Ribosylnicotinamide C11H15N2O5 <=> H+ + Nicotinamide + Alpha-D-Ribose 1-phosphate  (cytosol)
   Genes: WP_072903904.1

Genes: WP_072903958.1, WP_072903904.1